Sulfur metabolism in Intestinimonas gabonensis
Subsystem of 1702285.3 (emmamglass/ProbioticsAndWomensHealth), a genome-scale metabolic model of Intestinimonas gabonensis. It holds 7 reactions and 7 genes.
The model file names no subsystems; reactions are grouped by the subsystem or pathway that their identifiers have in BiGG, VMH, KEGG or MetaCyc, so a group may be only a fragment of its pathway.
Gene identifiers with a prefix, such as mac:MA_2894, appear to be sequence matches in KEGG and can belong to other species.

1. Phosphoadenylyl-Sulfate Reductase (Thioredoxin) (rxn33736_c), EC 1.8.4.8
   3-phosphoadenylylsulfate + trdrd <=> Adenosine 3-5-bisphosphate + trdox + H+ + Sulfite  (cytosol)
   Genes: mac:MA_2894

2. Sulfite Reductase (Ferredoxin) (rxn32796_c), EC 1.8.7.1
   6 H+ + Sulfite + 6 Reducedferredoxin <=> 3 H2O + H2S + 6 Oxidizedferredoxin  (cytosol)
   Genes: bprl:CL2_13300 or ehl:EHLA_2644

3. alkanesulfonate, reduced-FMN:oxygen oxidoreductase (rxn07204_c), EC 1.14.14.5
   Alkanesulfonate + O2 + FMNH2 <=> H2O + FMN + Sulfite + RCHO  (cytosol)
   Genes: lwi:UE46_14345

4. 3'-Phospho-5'-Adenylyl Sulfate 3'-Phosphohydrolase (rxn33222_c), EC 3.1.3.7
   H2O + 3-phosphoadenylylsulfate => Phosphate + APS  (cytosol)
   Genes: fpla:A4U99_16450 or pgn:PGN_1187

5. Amp,Sulfite:Acceptor Oxidoreductase (Adenosine-5'-Phosphosulfate-Forming) (rxn11934_c), EC 1.8.99.2
   APS + FADH2 => FAD + AMP + H+ + Sulfite  (cytosol)
   Genes: sri:SELR_27430

6. rxn40040_c
   5 H2O + 8 Cytochrome c3+ + H2S2O3 <=> 2 Sulfate + 11 H+ + 8 Cytochrome c2+  (cytosol)

7. L-Homocysteine Hydrogen-Sulfide-Lyase (Deaminating; 2-Oxobutanoate-Forming) (rxn00949_c), EC 4.4.1.2
   H2O + Homocysteine => NH3 + H+ + 2-Oxobutyrate + H2S  (cytosol)